A KEGG organism pathway
Organism: Actinomyces howellii (Prokaryotes > Bacteria > Actinomycetota > Actinomyces)
Derived from the reference map by orthology, which does not show that the pathway is active here.

[Reaction sequence 1]
Step 1: Pyruvate + Thiamin diphosphate => 2-(alpha-Hydroxyethyl)thiamine diphosphate. Pyruvate + Thiamin diphosphate <=> 2-(alpha-Hydroxyethyl)thiamine diphosphate + CO2 (R00014, EC 1.2.4.1). Catalysed by pyruvate dehydrogenase E1 component: aceE (NCTC11636_00195).
Step 2: 2-(alpha-Hydroxyethyl)thiamine diphosphate + Enzyme N6-(lipoyl)lysine <=> [Dihydrolipoyllysine-residue acetyltransferase] S-acetyldihydrolipoyllysine + Thiamin diphosphate (R03270, EC 1.2.4.1). Catalysed by pyruvate dehydrogenase E1 component: aceE.
Step 3: [Dihydrolipoyllysine-residue acetyltransferase] S-acetyldihydrolipoyllysine => Acetyl-CoA + Enzyme N6-(dihydrolipoyl)lysine. Acetyl-CoA + Enzyme N6-(dihydrolipoyl)lysine <=> CoA + [Dihydrolipoyllysine-residue acetyltransferase] S-acetyldihydrolipoyllysine (R02569, EC 2.3.1.12). Catalysed by pyruvate dehydrogenase E2 component (dihydrolipoyllysine-residue acetyltransferase): dlaT (NCTC11636_00240).
Alternative to steps 1-3: Pyruvate => Acetyl-CoA. Pyruvate + CoA + NAD+ <=> Acetyl-CoA + CO2 + NADH + H+ (R00209, EC 1.2.1.104). Catalysed by pyruvate dehydrogenase E1 component: aceE; dihydrolipoyl dehydrogenase: pdhD (NCTC11636_00241); pyruvate dehydrogenase E2 component (dihydrolipoyllysine-residue acetyltransferase): dlaT. Alternatively: 2 Reduced ferredoxin + Acetyl-CoA + CO2 + 2 H+ <=> 2 Oxidized ferredoxin + Pyruvate + CoA (R01196, EC 1.2.7.1). Catalysed by pyruvate ferredoxin oxidoreductase alpha subunit: porA (NCTC11636_00500); pyruvate ferredoxin oxidoreductase beta subunit: porB (NCTC11636_00499); pyruvate ferredoxin oxidoreductase gamma subunit: porC (NCTC11636_00501).
Step 4: Enzyme N6-(dihydrolipoyl)lysine <=> Enzyme N6-(lipoyl)lysine. Enzyme N6-(dihydrolipoyl)lysine + NAD+ <=> Enzyme N6-(lipoyl)lysine + NADH + H+ (R07618, EC 1.8.1.4). Catalysed by dihydrolipoyl dehydrogenase: pdhD.

[Reaction sequence 2]
Step 1: Octanoyl-[acp] => [Lipoyl-carrier protein E2]-N6-octanoyl-L-lysine. Octanoyl-[acp] + Lipoyl-carrier protein E2 <=> [Lipoyl-carrier protein E2]-N6-octanoyl-L-lysine + Acyl-carrier protein (R12427, EC 2.3.1.181). Catalysed by lipoyl(octanoyl) transferase: lipB (NCTC11636_00236).
Step 2: [Lipoyl-carrier protein E2]-N6-octanoyl-L-lysine => Enzyme N6-(dihydrolipoyl)lysine. [Lipoyl-carrier protein E2]-N6-octanoyl-L-lysine + [Fe-S] cluster scaffold protein carrying a [4Fe-4S]2+ cluster + 2 S-Adenosyl-L-methionine + 2 Reduced [2Fe-2S] ferredoxin + 8 H+ <=> Enzyme N6-(dihydrolipoyl)lysine + [Fe-S] cluster scaffold protein + 2 Hydrogen sulfide + 4 Fe2+ + 2 L-Methionine + 2 5'-Deoxyadenosine + 2 Oxidized [2Fe-2S] ferredoxin (R12423, EC 2.8.1.8). Catalysed by lipoyl synthase: lipA (NCTC11636_00235).
Step 3: From the substrate of step 1: Octanoyl-[acp] => [Glycine cleavage system H]-N6-octanoyl-L-lysine. Octanoyl-[acp] + Glycine cleavage system H <=> [Glycine cleavage system H]-N6-octanoyl-L-lysine + Acyl-carrier protein (R12428, EC 2.3.1.181). Catalysed by lipoyl(octanoyl) transferase: lipB.
Step 4: [Glycine cleavage system H]-N6-octanoyl-L-lysine => Dihydrolipoylprotein. [Glycine cleavage system H]-N6-octanoyl-L-lysine + [Fe-S] cluster scaffold protein carrying a [4Fe-4S]2+ cluster + 2 S-Adenosyl-L-methionine + 2 Reduced [2Fe-2S] ferredoxin + 8 H+ <=> Dihydrolipoylprotein + [Fe-S] cluster scaffold protein + 2 Hydrogen sulfide + 4 Fe2+ + 2 L-Methionine + 2 5'-Deoxyadenosine + 2 Oxidized [2Fe-2S] ferredoxin (R12424, EC 2.8.1.8). Catalysed by lipoyl synthase: lipA.

[Reaction sequence 3]
Step 1: Glycine + Lipoylprotein <=> [Protein]-S8-aminomethyldihydrolipoyllysine + CO2 (R03425, EC 1.4.4.2). Catalysed by glycine cleavage system P protein (glycine dehydrogenase): gcvP (NCTC11636_00070).
Step 2: [Protein]-S8-aminomethyldihydrolipoyllysine + Tetrahydrofolate <=> Dihydrolipoylprotein + 5,10-Methylenetetrahydrofolate + Ammonia (R04125, EC 2.1.2.10). Catalysed by glycine cleavage system T protein (aminomethyltransferase): gcvT (NCTC11636_00069).
Step 3: Dihydrolipoylprotein <=> Lipoylprotein. Dihydrolipoylprotein + NAD+ <=> Lipoylprotein + NADH + H+ (R03815, EC 1.8.1.4). Catalysed by dihydrolipoyl dehydrogenase: pdhD.
Step 4: From the substrate of step 2: Glycine + Tetrahydrofolate => Ammonia + 5,10-Methylenetetrahydrofolate. Glycine + Tetrahydrofolate + NAD+ <=> 5,10-Methylenetetrahydrofolate + Ammonia + CO2 + NADH + H+ (R01221, EC 1.4.1.27). Catalysed by glycine cleavage system P protein (glycine dehydrogenase): gcvP; dihydrolipoyl dehydrogenase: pdhD; glycine cleavage system T protein (aminomethyltransferase): gcvT; glycine cleavage system H protein: gcvH (NCTC11636_00068).

[Further reactions]
2-Oxoglutarate + Thiamin diphosphate => 3-Carboxy-1-hydroxypropyl-ThPP. 2-Oxoglutarate + Thiamin diphosphate <=> 3-Carboxy-1-hydroxypropyl-ThPP + CO2 (R00621, EC 1.2.4.2). Catalysed by multifunctional 2-oxoglutarate metabolism enzyme: kgd (NCTC11636_02448).
3-Carboxy-1-hydroxypropyl-ThPP + Enzyme N6-(lipoyl)lysine <=> [Dihydrolipoyllysine-residue succinyltransferase] S-succinyldihydrolipoyllysine + Thiamin diphosphate (R03316, EC 1.2.4.2). Catalysed by multifunctional 2-oxoglutarate metabolism enzyme: kgd.
[Dihydrolipoyllysine-residue succinyltransferase] S-succinyldihydrolipoyllysine => Succinyl-CoA + Enzyme N6-(dihydrolipoyl)lysine. Succinyl-CoA + Enzyme N6-(dihydrolipoyl)lysine <=> CoA + [Dihydrolipoyllysine-residue succinyltransferase] S-succinyldihydrolipoyllysine (R02570, EC 2.3.1.61). Catalysed by multifunctional 2-oxoglutarate metabolism enzyme: kgd.

The pathway described above: Lipoic acid metabolism - Actinomyces howellii
KEGG pathway ahw00785
Class: Metabolism > Metabolism of cofactors and vitamins

[Modules complete in this genome]
Glycine cleavage system (M00621)
Pyruvate oxidation, pyruvate => acetyl-CoA (M00307)
Lipoic acid biosynthesis, plants and bacteria, octanoyl-ACP => dihydrolipoyl-E2/H (M00881)
